Butanoate metabolism - Helicobacter typhlonius
KEGG pathway hty00650
Organism: Helicobacter typhlonius (Prokaryotes > Bacteria > Campylobacterota > Helicobacter)
Derived from the reference map by orthology, which does not show that the pathway is active here.
Class: Metabolism > Carbohydrate metabolism

Reactions
  Succinate <=> Fumarate. Quinone + Succinate <=> Hydroquinone + Fumarate (R02164, EC 1.3.5.1). Catalysed by succinate dehydrogenase flavoprotein subunit: BN2458_PEG1914; succinate dehydrogenase cytochrome b subunit: BN2458_PEG1071; succinate dehydrogenase iron-sulfur subunit: BN2458_PEG1913; succinate dehydrogenase subunit C: BN2458_PEG1915.
  Pyruvate => (S)-2-Acetolactate. (S)-2-Acetolactate + CO2 <=> 2 Pyruvate (R00226, EC 2.2.1.6). Catalysed by acetolactate synthase I/II/III large subunit: BN2458_PEG1796; acetolactate synthase I/III small subunit: BN2458_PEG1795.
  Pyruvate => Acetyl-CoA. 2 Reduced ferredoxin + Acetyl-CoA + CO2 + 2 H+ <=> 2 Oxidized ferredoxin + Pyruvate + CoA (R01196, EC 1.2.7.1, 1.2.7.11). Catalysed by pyruvate ferredoxin oxidoreductase alpha subunit: BN2458_PEG0586; pyruvate ferredoxin oxidoreductase beta subunit: BN2458_PEG0585; pyruvate ferredoxin oxidoreductase delta subunit: BN2458_PEG0587; pyruvate ferredoxin oxidoreductase gamma subunit: BN2458_PEG0588; 2-oxoglutarate/2-oxoacid ferredoxin oxidoreductase subunit alpha: BN2458_PEG0487; 2-oxoglutarate/2-oxoacid ferredoxin oxidoreductase subunit beta: BN2458_PEG0486.
